Tetrahydrofolate interconversion in Hoeflea phototrophica DFL-43

Class: One-carbon metabolism. Proteins placed by automatic annotation (unreviewed entries).

Member: glycine hydroxymethyltransferase (EC 2.1.2.1); D-alanine 2-hydroxymethyltransferase (EC 2.1.2.7). Genes: glyA (HPDFL43_05540, A9D4J3)
  (6R)-5,10-methylene-5,6,7,8-tetrahydrofolate + glycine + H2O = (6S)-5,6,7,8-tetrahydrofolate + L-serine [RHEA:15481]
  (6R)-5,10-methylene-5,6,7,8-tetrahydrofolate + D-alanine + H2O = 2-methylserine + (6S)-5,6,7,8-tetrahydrofolate [RHEA:10064]
Member: methylenetetrahydrofolate reductase (NADH) (EC 1.5.1.54); methylenetetrahydrofolate reductase [NAD(P)H] (EC 1.5.1.20). Genes: HPDFL43_12688 (A9DBZ4), HPDFL43_13320 (A9DE18)
  (6S)-5-methyl-5,6,7,8-tetrahydrofolate + NAD(+) = (6R)-5,10-methylene-5,6,7,8-tetrahydrofolate + NADH + H(+) [RHEA:19821]
Member: formate--tetrahydrofolate ligase (EC 6.3.4.3). Genes: fhs (HPDFL43_14157, A9D273)
  (6S)-5,6,7,8-tetrahydrofolate + formate + ATP = (6R)-10-formyltetrahydrofolate + ADP + phosphate [RHEA:20221]
Member: methenyltetrahydrofolate cyclohydrolase (EC 3.5.4.9); methylenetetrahydrofolate dehydrogenase (NADP(+)) (EC 1.5.1.5). Genes: folD (HPDFL43_00465, A9CYS1)
  (6R)-5,10-methenyltetrahydrofolate + H2O = (6R)-10-formyltetrahydrofolate + H(+) [RHEA:23700]
  (6R)-5,10-methylene-5,6,7,8-tetrahydrofolate + NADP(+) = (6R)-5,10-methenyltetrahydrofolate + NADPH [RHEA:22812]
